Protein lipoylation via endogenous pathway in Streptomyces paradoxus

Class: Protein modification. Proteins placed by automatic annotation (unreviewed entries).

Sub-pathway: protein N(6)-(lipoyl)lysine from octanoyl-[acyl-carrier-protein]
Step 1 of 2: lipoyl(octanoyl) transferase (EC 2.3.1.181). Genes: lipB (HNR57_001047, A0A7W9T6W8)
  octanoyl-[ACP] + L-lysyl-[protein] = N(6)-octanoyl-L-lysyl-[protein] + holo-[ACP] + H(+) [RHEA:17665]
Step 2 of 2: lipoyl synthase (EC 2.8.1.8). Genes: lipA (HNR57_001048, A0A7W9T6U6)
  [[Fe-S] cluster scaffold protein carrying a second [4Fe-4S](2+) cluster] + N(6)-octanoyl-L-lysyl-[protein] + 2 oxidized [2Fe-2S]-[ferredoxin] + 2 S-adenosyl-L-methionine + 4 H(+) = [[Fe-S] cluster scaffold protein] + N(6)-[(R)-dihydrolipoyl]-L-lysyl-[protein] + 4 Fe(3+) + 2 hydrogen sulfide + 2 5'-deoxyadenosine + 2 L-methionine + 2 reduced [2Fe-2S]-[ferredoxin] [RHEA:16585]
